D-erythroascorbate biosynthesis in Byssothecium circinans

Class: Cofactor biosynthesis. Proteins placed by automatic annotation (unreviewed entries).

Sub-pathway: dehydro-D-arabinono-1,4-lactone from D-arabinose
Step 2 of 2: D-arabinono-1,4-lactone oxidase (EC 1.1.3.37). Genes: CC80DRAFT_114290 (A0A6A5TST1)
  D-arabinono-1,4-lactone + O2 = dehydro-D-arabinono-1,4-lactone + H2O2 + H(+) [RHEA:23756]

Not placed at a step:
Other members. Genes: CC80DRAFT_91192 (A0A6A5TX45)
